9597 (GEMsforTrophicLevels): Ubiquinone synthesis
Organism: Pan paniscus
10 reactions and 3 genes.

1. 3- (4-Hydroxyphenyl-)Lactate Formation, EC 1.1.1.222, 1.1.1.237
   4-hydroxyphenylpyruvate + H+ + NADH => NAD+ + 4-hydroxyphenyllactate  (mitochondria)
   Evidence: PMID 11583838, 12232327

2. 4-Hydroxycinnamate Formation, EC 4.2.1.-
   4-hydroxyphenyllactate => H2O + 4-coumarate  (mitochondria)
   Evidence: PMID 11583838, 12232327

3. P-Coumaroyl Coenzyme A Formation, EC 6.2.1.12
   ATP + CoA + 4-coumarate => AMP + PPi + 4-coumaroyl-CoA  (mitochondria)
   Evidence: PMID 11583838, 12232327

4. 4-Hydroxybenzoyl Coenzyme A Formation
   CoA + H2O + NAD+ + 4-coumaroyl-CoA => acetyl-CoA + H+ + NADH + 4-hydroxybenzoyl-CoA  (mitochondria)
   Evidence: PMID 11583838, 12232327

5. 4-Hydroxybenzoate Formation, EC 3.1.2.23
   H2O + 4-hydroxybenzoyl-CoA => 4-hydroxybenzoate + CoA + H+  (mitochondria)
   Evidence: PMID 11583838, 12232327

6. Hydroxylation of 3-Decaprenyl-4-Hydroxybenzoate (NADH)
   3-decaprenyl-4-hydroxybenzoate + H+ + NADH + O2 => 3,4-dihydroxy-5-all-trans-decaprenylbenzoate + H2O + NAD+  (mitochondria)
   Evidence: PMID 11051212

7. Ubiquinone Biosynthesis Monooxgenase Coq6
   2-methoxy-6-(all-trans-decaprenyl)phenol + O2 => H2O + 2-Decaprenyl-6-Methoxy-1,4-Benzoquinone  (mitochondria)
   Genes: COQ6
   Evidence: PMID 11051212, 1965190, 7380842

8. Ubiquinone Biosynthesis Methyltransferase Coq5
   SAM + 2-Decaprenyl-6-Methoxy-1,4-Benzoquinone => H+ + SAH + 2-Decaprenyl-6-Methoxy-3-Methyl-1,4-Benzoquinone  (mitochondria)
   Evidence: PMID 10777520, 1965190, 7380842

9. Ubiquinone Biosynthesis Coq7, EC 3.1.1.1
   H+ + NADPH + O2 + 2-Decaprenyl-6-Methoxy-3-Methyl-1,4-Benzoquinone => H2O + NADP+ + 2-Decaprenyl-5-Hydroxy-6-Methoxy-3-Methyl-1,4-Benzoquinone  (mitochondria)
   Genes: COQ7
   Evidence: PMID 11051212, 1965190, 7380842

10. Methyltransferase Coq3
   SAM + 2-Decaprenyl-5-Hydroxy-6-Methoxy-3-Methyl-1,4-Benzoquinone => H+ + SAH + ubiquinone  (mitochondria)
   Genes: COQ3
   Evidence: PMID 10777520, 11051212, 1965190, 7380842

Genes: COQ3, COQ6, COQ7